LPS lipid A biosynthesis in Halomonas salipaludis

Class: Bacterial outer membrane biogenesis. Proteins placed by automatic annotation (unreviewed entries).

Member: UDP-N-acetylglucosamine diphosphorylase (EC 2.7.7.23); glucosamine-1-phosphate N-acetyltransferase (EC 2.3.1.157). Genes: glmU (CK498_08855, A0A2A2EY86)
  N-acetyl-alpha-D-glucosamine 1-phosphate + UTP + H(+) = UDP-N-acetyl-alpha-D-glucosamine + diphosphate [RHEA:13509]
  alpha-D-glucosamine 1-phosphate + acetyl-CoA = N-acetyl-alpha-D-glucosamine 1-phosphate + CoA + H(+) [RHEA:13725]
Member: UDP-3-O-(3-hydroxymyristoyl)glucosamine N-acyltransferase (EC 2.3.1.191). Genes: lpxD (CK498_13620, A0A2A2EUB5)
  a UDP-3-O-[(3R)-3-hydroxyacyl]-alpha-D-glucosamine + a (3R)-hydroxyacyl-[ACP] = a UDP-2-N,3-O-bis[(3R)-3-hydroxyacyl]-alpha-D-glucosamine + holo-[ACP] + H(+) [RHEA:53836]
Member: lipid-A-disaccharide synthase (EC 2.4.1.182). Genes: lpxB (CK498_13635, A0A2A2EU05)
  a lipid X + a UDP-2-N,3-O-bis[(3R)-3-hydroxyacyl]-alpha-D-glucosamine = a lipid A disaccharide + UDP + H(+) [RHEA:67828]
